ricinoleate biosynthesis in Minicystis rosea
Subsystem of Minicystis-rosea (paromita98/RECONSTRUCTION-OF-GENOME-SCALE-METABOLIC-MODEL), a genome-scale metabolic model of Minicystis rosea. It holds 4 reactions.

1. CDP-choline:1,2-diacyl-sn-glycerol cholinephosphotransferase (rxn05971_c0), EC 2.7.8.2, 2.7.8.16
   CDPcholine + 1,2-Diacyl-sn-glycerol => H+ + CMP + Lecithin  (cytosol)

2. CDP-choline:1-alkyl-2-acetylglycerol cholinephosphotransferase (rxn06652_c0), EC 2.7.8.2, 2.7.8.16
   CDPcholine + 1-Alkyl-2-acetyl-sn-glycerol <=> H+ + CMP + 2-Acetyl-1-alkyl-sn-glycero-3-phosphocholine  (cytosol)

3. CMP-N-trimethyl-2-aminoethylphosphonate:1,2-diacylglycerol cholinephosphotransferase (rxn06812_c0), EC 2.7.8.2, 2.7.8.16
   CMP-2-trimethylaminoethylphosphonate + 1,2-Diacyl-sn-glycerol <=> H+ + CMP + Diacylglyceryl-2-trimethylaminoethylphosphonate  (cytosol)

4. rxn07266 (rxn07266_c0), EC 2.7.8.2, 2.7.8.16
   CDPcholine + 1-Alkyl-2-acylglycerol <=> H+ + CMP + 1-Radyl-2-acyl-sn-glycero-3-phosphocholine  (cytosol)